S-adenosyl-L-methionine biosynthesis in Microvirga subterranea

Class: Amino-acid biosynthesis. Proteins placed by automatic annotation (unreviewed entries).

Sub-pathway: S-adenosyl-L-methionine from L-methionine
Step 1 of 1: methionine adenosyltransferase (EC 2.5.1.6). Genes: metK (DES45_101464, A0A370HUL0)
  L-methionine + ATP + H2O = S-adenosyl-L-methionine + phosphate + diphosphate [RHEA:21080]
